Tetrahydrofolate biosynthesis I

Organism: Ananas comosus
Source: Plant Reactome R-ACO-1119265; GO: tetrahydrofolate biosynthetic process (GO:0046654)

Inferred computationally, by protein orthology, from the curated rice pathway; names of forms and residue numbers follow that pathway's proteins.

Part of: Cofactor biosyntheses

Steps, following the curated links (steps without a link are placed after those that make their inputs):

Reaction 1: dihydroneopterin aldolase
dihydroneopterin => glycolaldehyde + 6-hydroxymethyl-dihydropterin
Compartment: cytosol
Enzyme or catalyst: Aco020278.1.path1, dihydroneopterin aldolase activity (EC 4.1.2.25)
Where:
  dihydroneopterin = 7,8-dihydroneopterin
Next: step 2

Reaction 2: 2-amino-4-hydroxy-6-hydroxymethyldihydropteridine pyrophosphokinase
6-hydroxymethyl-dihydropterin + ATP => 2-amino-4-hydroxy-6-hydroxymethyl-7,8-dihydropteridine diphosphate + AMP
Compartment: cytosol
Enzyme or catalyst: Aco002297.1.path1, 2-amino-4-hydroxy-6-hydroxymethyldihydropteridine diphosphokinase activity (EC 2.7.6.3)
Where:
  2-amino-4-hydroxy-6-hydroxymethyl-7,8-dihydropteridine diphosphate = (2-amino-4-hydroxy-7,8-dihydropteridin-6-yl)methyl trihydrogen diphosphate
Next: step 3

Reaction 3: Dihydropteroate synthase
ABENZ + 2-amino-4-hydroxy-6-hydroxymethyl-7,8-dihydropteridine diphosphate => 7,8-dihydropteroate + PPi
Compartment: cytosol
Enzyme or catalyst: dihydropteroate synthase, dihydropteroate synthase activity (EC 2.5.1.15)
Where:
  ABENZ = 4-aminobenzoic acid
  7,8-dihydropteroate = 7,8-dihydropteroic acid
  dihydropteroate synthase = any of Aco002297.1.path1, Aco007655.1.path1

Reaction 4: dihydrofolate reductase
DHF + NADPH + H+ => NADP+ + THF
Compartment: cytosol
Enzyme or catalyst: Homologues of bifunctional dihydrofolate reductase-thymidylate synthase (LOC_OS12G26060.1), dihydrofolate reductase activity (EC 1.5.1.3)
Where:
  DHF = dihydrofolate(2-)
  THF = (6S)-5,6,7,8-tetrahydrofolate(2-)
  Homologues of bifunctional dihydrofolate reductase-thymidylate synthase (LOC_OS12G26060.1) = any of Aco012780.1.path1, Aco020571.1.path1
Leads on, in another pathway, to: folylpolyglutamate synthetase (in Folate polyglutamylation I); tetrahydrofolate synthase (in Tetrahydrofolate biosynthesis II); Glycine hydroxymethyltransferase (in Glycine biosynthesis I); Glycine hydroxymethyltransferase II (in Folate polyglutamylation I)

Reaction 5: phosphoribosylglycinamide formyltransferase
10-formyl-THF + PRGA => N-Formyl-GAR + THF
Compartment: cytosol
Enzyme or catalyst: LOC109725851, phosphoribosylglycinamide formyltransferase activity (EC 2.1.2.2)
Where:
  10-formyl-THF = 10-formyltetrahydrofolate(2-)
  PRGA = N(1)-(5-phospho-beta-D-ribosyl)glycinamide(1-)
  N-Formyl-GAR = N(2)-formyl-N(1)-(5-phospho-beta-D-ribosyl)glycinamide(2-)

Members (6): Aco002297.1.path1, Aco007655.1.path1, Aco012780.1.path1, Aco020278.1.path1, Aco020571.1.path1, LOC109725851